S-adenosylmethioninamine biosynthesis in Leptospira semungkisensis

Class: Amine and polyamine biosynthesis. Proteins placed by automatic annotation (unreviewed entries).

Sub-pathway: S-adenosylmethioninamine from S-adenosyl-L-methionine
Step 1 of 1: adenosylmethionine decarboxylase (EC 4.1.1.50). Genes: speH (EHO59_09755, A0A4R9FYA6)
  S-adenosyl-L-methionine + H(+) = S-adenosyl 3-(methylsulfanyl)propylamine + CO2 [RHEA:15981]
